Organism: Massilia cavernae. Proteins placed by automatic annotation (unreviewed entries).

Sub-pathway: protoheme from protoporphyrin-IX
Step 1 of 1: protoporphyrin ferrochelatase (EC 4.98.1.1); coproporphyrin ferrochelatase (EC 4.99.1.9). Genes: hemH (D3872_05135, A0A418Y625)
  heme b + 2 H(+) = protoporphyrin IX + Fe(2+) [RHEA:22584]
  Fe-coproporphyrin III + 2 H(+) = coproporphyrin III + Fe(2+) [RHEA:49572]

Not placed at a step:
Other members. Genes: D3872_24535 (A0A418X727)

Pathway: protoheme biosynthesis (porphyrin-containing compound metabolism) in Massilia cavernae.
